Tetrahydrofolate interconversion in [Clostridium] polysaccharolyticum

Class: One-carbon metabolism. Proteins placed by automatic annotation (unreviewed entries).

Member: glycine hydroxymethyltransferase (EC 2.1.2.1). Genes: glyA (SAMN04487772_11116, A0A1I0CQU7)
  (6R)-5,10-methylene-5,6,7,8-tetrahydrofolate + glycine + H2O = (6S)-5,6,7,8-tetrahydrofolate + L-serine [RHEA:15481]
Member: methylenetetrahydrofolate reductase (NADH) (EC 1.5.1.54); methylenetetrahydrofolate reductase [NAD(P)H] (EC 1.5.1.20). Genes: SAMN04487772_11053 (A0A1I0CLC2)
  (6S)-5-methyl-5,6,7,8-tetrahydrofolate + NAD(+) = (6R)-5,10-methylene-5,6,7,8-tetrahydrofolate + NADH + H(+) [RHEA:19821]
Member: formate--tetrahydrofolate ligase (EC 6.3.4.3). Genes: fhs (SAMN04487772_105141, A0A1I0AGM9)
  (6S)-5,6,7,8-tetrahydrofolate + formate + ATP = (6R)-10-formyltetrahydrofolate + ADP + phosphate [RHEA:20221]
Member: methenyltetrahydrofolate cyclohydrolase (EC 3.5.4.9); methylenetetrahydrofolate dehydrogenase (NADP(+)) (EC 1.5.1.5). Genes: folD (SAMN04487772_104133, A0A1H9ZV91)
  (6R)-5,10-methenyltetrahydrofolate + H2O = (6R)-10-formyltetrahydrofolate + H(+) [RHEA:23700]
  (6R)-5,10-methylene-5,6,7,8-tetrahydrofolate + NADP(+) = (6R)-5,10-methenyltetrahydrofolate + NADPH [RHEA:22812]
Other members. Genes: SAMN04487772_11275 (A0A1I0D3H5)
